RNA polymerase - Paenimyroides aestuarii
KEGG pathway paae03020
Organism: Paenimyroides aestuarii (Prokaryotes > Bacteria > Bacteroidota > Paenimyroides)
Derived from the reference map by orthology, which does not show that the pathway is active here.
Class: Genetic Information Processing > Transcription

Genes:
  rpoB (NPX36_07275): DNA-directed RNA polymerase subunit beta [K03043; EC 2.7.7.6]
  rpoC (NPX36_07280): DNA-directed RNA polymerase subunit beta' [K03046; EC 2.7.7.6]
  NPX36_08125: DNA-directed RNA polymerase subunit alpha [K03040; EC 2.7.7.6]
